Other glycan degradation - Streptomyces liangshanensis
KEGG pathway slia00511
Organism: Streptomyces liangshanensis (Prokaryotes > Bacteria > Actinomycetota > Streptomyces)
The steps and any description are KEGG's general ones. This genome's genes are matched to them by orthology.
Class: Metabolism > Glycan biosynthesis and metabolism

## Genes
HA039_32980: exo-alpha-sialidase [K01186; EC 3.2.1.18]
HA039_00115: DUF4981 domain-containing protein [K01190; EC 3.2.1.23]
HA039_12555: family 20 glycosylhydrolase [K12373; EC 3.2.1.52]
HA039_21955: beta-N-acetylhexosaminidase [K12373; EC 3.2.1.52]
HA039_22745: family 20 glycosylhydrolase [K12373; EC 3.2.1.52]
HA039_06040: alpha-mannosidase [K01191; EC 3.2.1.24]
HA039_06045: alpha-mannosidase [K01191; EC 3.2.1.24]
HA039_31305: alpha-mannosidase [K01191; EC 3.2.1.24]
HA039_05160: alpha-mannosidase [K01191; EC 3.2.1.24]
HA039_07760: glycoside hydrolase family 95 protein [K15923; EC 3.2.1.51]
HA039_32690: glycoside hydrolase family 95 protein [K15923; EC 3.2.1.51]
HA039_09395: glucosylceramidase [K01201; EC 3.2.1.45]
